MapMan bin: Vesicle trafficking > endomembrane trafficking > protein recycling > Retromer protein recycling complex > VPS26 component
Species: Chondrus crispus
Database: MapMan bin assignment (Mercator4 X4, Ensembl Plants 39)
Identifier: 22.6.5.3.3
Parent bin: Vesicle trafficking > endomembrane trafficking > protein recycling > Retromer protein recycling complex

Genes assigned to this bin (1):
- CHC_T00004360001 (hypothetical protein)
